Organism: Homo sapiens

Predicted complexes listed under this subunit:
- SLU7, GCFC2, C1orf52, CCDC12, PPWD1, YJU2, DHX35, [this subunit] [hu.MAP3]

Subunit: ISY1